Organism: Candidatus Ochrobactrum gambitense, genome GCA_023650615.1 (Alphaproteobacteria); 7 of 9 orthologous groups of one pathway present.

- LpxA, Acyl-[acyl carrier protein]--UDP-N-acetylglucosamine O-acyltransferase (COG1043; EC 2.3.1.129): NBV76_04550 (URQ76041.1, 278 aa)
- LpxC, UDP-3-O-acyl-N-acetylglucosamine deacetylase (COG0774; EC 3.5.1.108): NBV76_01960 (URQ75572.1, 312 aa)
- LpxD, UDP-3-O-[3-hydroxymyristoyl] glucosamine N-acyltransferase (COG1044; EC 2.3.1.191): NBV76_04560 (URQ76043.1, 351 aa)
- LpxB, Lipid A disaccharide synthetase (COG0763; EC 2.4.1.182): NBV76_04540 (URQ76039.1, 395 aa)
- KdsA, 3-deoxy-D-manno-octulosonic acid (KDO) 8-phosphate synthase (COG2877; EC 2.5.1.55): NBV76_04465 (URQ76025.1, 277 aa)
- KdsB, CMP-2-keto-3-deoxyoctulosonic acid synthetase (COG1212; EC 2.7.7.38): NBV76_09270 (URQ74714.1, 249 aa)
- LpxP, Palmitoleoyl-ACP: Kdo2-lipid-IV acyltransferase (COG1560; EC 2.3.1.242): NBV76_04740 (URQ76077.1, 308 aa)
Not found in this genome: LpxK (COG1663), KdtA (COG1519)

Pathway or system: Lipid A biosynthesis.
